# Photosynthesis > photophosphorylation > photosystem II > PS-II complex > oxygen-evolving center (OEC) extrinsic components > component OEC23/PsbP

Organism: Lotus japonicus
Source: MapMan bin assignment (MapMan store resource 543)

Genes assigned to this bin (2):
- lotjagi6g1v0184900
- lotjagi1g1v0046600

Identifier: 1.1.1.2.2.2
Parent bin: Photosynthesis > photophosphorylation > photosystem II > PS-II complex > oxygen-evolving center (OEC) extrinsic components
